# Fructose and mannose metabolism - Nocardiopsis eucommiae
KEGG pathway nec00051
Organism: Nocardiopsis eucommiae (Prokaryotes > Bacteria > Actinomycetota > Nocardiopsis)
Derived from the reference map by orthology, which does not show that the pathway is active here.
Class: Metabolism > Carbohydrate metabolism

## GDP-Man biosynthesis, Man => GDP-Man (module M01015, partly present)
Step 1: D-Mannose => D-Mannose 6-phosphate. Reaction R01326. No gene is listed for this step.
Step 2: D-Mannose 6-phosphate <=> D-Mannose 1-phosphate (R01818, EC 5.4.2.8). Catalysed by mannose-1-phosphate guanylyltransferase / phosphomannomutase: KGD82_16930.
Step 3: D-Mannose 1-phosphate => GDP-mannose. GTP + D-Mannose 1-phosphate <=> Diphosphate + GDP-mannose (R00885, EC 2.7.7.13). Catalysed by mannose-1-phosphate guanylyltransferase / phosphomannomutase: KGD82_16930.

## Further reactions
D-Fructose 6-phosphate => D-Fructose 1,6-bisphosphate. ATP + D-Fructose 6-phosphate <=> ADP + D-Fructose 1,6-bisphosphate (R00756, EC 2.7.1.11). Catalysed by ATP-dependent phosphofructokinase / diphosphate-dependent phosphofructokinase: KGD82_08995.
D-Fructose 1,6-bisphosphate => D-Fructose 6-phosphate. D-Fructose 1,6-bisphosphate + H2O <=> D-Fructose 6-phosphate + Orthophosphate (R00762, EC 3.1.3.11). Catalysed by fructose-1,6-bisphosphatase II: glpX (KGD82_22885).
D-Fructose 6-phosphate <=> D-Fructose 1,6-bisphosphate. Diphosphate + D-Fructose 6-phosphate <=> Orthophosphate + D-Fructose 1,6-bisphosphate (R00764, EC 2.7.1.90). Catalysed by ATP-dependent phosphofructokinase / diphosphate-dependent phosphofructokinase: KGD82_08995.
D-Fructose 1,6-bisphosphate <=> D-Glyceraldehyde 3-phosphate. D-Fructose 1,6-bisphosphate <=> Glycerone phosphate + D-Glyceraldehyde 3-phosphate (R01068, EC 4.1.2.13). Catalysed by fructose-bisphosphate aldolase, class II: fbaA (KGD82_26165).
D-Glyceraldehyde 3-phosphate <=> Glycerone phosphate (R01015, EC 5.3.1.1). Catalysed by triosephosphate isomerase (TIM): tpiA (KGD82_09575).
D-Fructose 1-phosphate <=> Glycerone phosphate + D-Glyceraldehyde (R02568, EC 4.1.2.13). Catalysed by fructose-bisphosphate aldolase, class II: fbaA.
D-Fructose => D-Fructose 1-phosphate. Protein N(pi)-phospho-L-histidine + D-Fructose <=> Protein histidine + D-Fructose 1-phosphate (R03232, EC 2.7.1.202). Catalysed by fructose PTS system EIIA component: KGD82_07805; fructose PTS system EIIBC or EIIC component: KGD82_07810.
1,4-beta-D-Mannan => D-Mannose. 1,4-beta-D-Mannan + (n-1) H2O <=> n D-Mannose (R01332, EC 3.2.1.78). Catalysed by mannan endo-1,4-beta-mannosidase: KGD82_15110.
D-Sorbitol <=> D-Fructose. D-Sorbitol + NAD+ <=> D-Fructose + NADH + H+ (R00875, EC 1.1.1.14). Catalysed by L-iditol 2-dehydrogenase: KGD82_02415.
alpha-D-Glucose <=> D-Fructose (R00878, EC 5.3.1.5). Catalysed by xylose isomerase: xylA (KGD82_01675).
L-Fuculose 1-phosphate => (S)-Lactaldehyde + Glycerone phosphate. L-Fuculose 1-phosphate <=> Glycerone phosphate + (S)-Lactaldehyde (R02262, EC 4.1.2.17). Catalysed by L-fuculose-phosphate aldolase: KGD82_00940.
D-Allose 6-phosphate <=> D-Allulose 6-phosphate (R09030, EC 5.3.1.6). Catalysed by ribose 5-phosphate isomerase B: KGD82_11780.
Mannitol => D-Mannitol 1-phosphate. Protein N(pi)-phospho-L-histidine + Mannitol <=> Protein histidine + D-Mannitol 1-phosphate (R02704, EC 2.7.1.197). Catalysed by mannitol PTS system EIICBA or EIICB component: KGD82_02400.
